Glycerophospholipid metabolism in Eubacterium ramulus ERR1022349 (part 2 of 2)
Subsystem of AGORA2 Eubacterium ramulus ERR1022349, a genome-scale metabolic model of Eubacterium ramulus ERR1022349, version 2.01. It holds 144 reactions and 16 genes.

77. anteisoheptadecanoyl-phosphatidate cytidylyltransferase, EC 2.7.7.41
   CTP + H+ + 1,2-dianteisoheptadecanoyl-sn-glycerol 3-phosphate (14-methyl-hexadecanoyl, anteiso-C17) -> CDP-1,2-dianteisoheptadecanoylglycerol (14-methyl-hexadecanoyl, anteiso-C17) + Diphosphate  (cytosol)
   Genes: ERR1022349.contigs.RAST.CDS.1003
   MetaNetX MNXR80502

78. anteisoheptadecanoyl-CDPdiacylglycerolsn-glycerol-3-phosphate 3-phosphatidyltransferase, EC 2.7.8.5
   CDP-1,2-dianteisoheptadecanoylglycerol (14-methyl-hexadecanoyl, anteiso-C17) + Glycerol 3-phosphate -> CMP + H+ + Phosphatidylglycerophosphate (14-methyl-hexadecanoyl, anteiso-C17)  (cytosol)
   Genes: ERR1022349.contigs.RAST.CDS.2816
   MetaNetX MNXR28717

79. anteisoheptadecanoyl-Phosphatidylglycerophosphate phosphohydrolase, EC 3.1.3.27
   H2O + Phosphatidylglycerophosphate (14-methyl-hexadecanoyl, anteiso-C17) -> Phosphatidylglycerol (14-methyl-hexadecanoyl, anteiso-C17) + phosphate  (cytosol)
   Genes: ERR1022349.contigs.RAST.CDS.2379
   MetaNetX MNXR28723

80. anteisoheptadecanoyl-CDPdiacylglycerol-serine O-phosphatidyltransferase, EC 2.7.8.8
   CDP-1,2-dianteisoheptadecanoylglycerol (14-methyl-hexadecanoyl, anteiso-C17) + L-serine -> CMP + H+ + Phosphatidylserine (14-methyl-hexadecanoyl, anteiso-C17)  (cytosol)
   MetaNetX MNXR28684

81. anteisoheptadecanoyl-phosphatidylserine decarboxylase, EC 4.1.1.65
   H+ + Phosphatidylserine (14-methyl-hexadecanoyl, anteiso-C17) -> CO2 + Phosphatidylethanolamine (14-methyl-hexadecanoyl, anteiso-C17)  (cytosol)
   MetaNetX MNXR28690

82. isotetradecanoyl-glycerol-3-phosphate O-acyltransferase, EC 2.3.1.15
   Glycerol 3-phosphate + H+ + fa1coa,Iso-C14:0 CoA Isotetradecanoyl-CoA -> 1-isotetradecanoyl-sn-glycerol 3-phosphate (12-methyl-tridecanoyl, iso-C14) + CoA  (cytosol)
   Genes: ERR1022349.contigs.RAST.CDS.2195 and ERR1022349.contigs.RAST.CDS.2208
   MetaNetX MNXR28664

83. isotetradecanoyl-1-acylglycerol-3-phosphate O-acyltransferase, EC 2.3.1.51
   1-isotetradecanoyl-sn-glycerol 3-phosphate (12-methyl-tridecanoyl, iso-C14) + fa1coa,Iso-C14:0 CoA Isotetradecanoyl-CoA -> CoA + H+ + 1,2-diisotetradecanoyl-sn-glycerol 3-phosphate (12-methyl-tridecanoyl, iso-C14)  (cytosol)
   Genes: ERR1022349.contigs.RAST.CDS.949
   MetaNetX MNXR28673

84. isotetradecanoyl-phosphatidate cytidylyltransferase, EC 2.7.7.41
   CTP + H+ + 1,2-diisotetradecanoyl-sn-glycerol 3-phosphate (12-methyl-tridecanoyl, iso-C14) -> CDP-1,2-diisotetradecanoylglycerol (12-methyl-tridecanoyl, iso-C14) + Diphosphate  (cytosol)
   Genes: ERR1022349.contigs.RAST.CDS.1003
   MetaNetX MNXR80503

85. isotetradecanoyl-CDPdiacylglycerolsn-glycerol-3-phosphate 3-phosphatidyltransferase, EC 2.7.8.5
   CDP-1,2-diisotetradecanoylglycerol (12-methyl-tridecanoyl, iso-C14) + Glycerol 3-phosphate -> CMP + H+ + Phosphatidylglycerophosphate (12-methyltridecanoyl, iso-C14)  (cytosol)
   Genes: ERR1022349.contigs.RAST.CDS.2816
   MetaNetX MNXR28718

86. isotetradecanoyl-Phosphatidylglycerophosphate phosphohydrolase, EC 3.1.3.27
   H2O + Phosphatidylglycerophosphate (12-methyltridecanoyl, iso-C14) -> Phosphatidylglycerol (12-methyltridecanoyl, iso-C14) + phosphate  (cytosol)
   Genes: ERR1022349.contigs.RAST.CDS.2379
   MetaNetX MNXR28724

87. isopentadecanoyl-glycerol-3-phosphate O-acyltransferase, EC 2.3.1.15
   Glycerol 3-phosphate + H+ + fa3coa,Iso-C15:0 CoA Isopentadecanoyl-CoA -> 1-isopentadecanoyl-sn-glycerol 3-phosphate (13-methyl-tetradecanoyl, iso-C15) + CoA  (cytosol)
   Genes: ERR1022349.contigs.RAST.CDS.2208 and ERR1022349.contigs.RAST.CDS.2195
   MetaNetX MNXR28665

88. isopentadecanoyl-1-acylglycerol-3-phosphate O-acyltransferase, EC 2.3.1.51
   1-isopentadecanoyl-sn-glycerol 3-phosphate (13-methyl-tetradecanoyl, iso-C15) + fa3coa,Iso-C15:0 CoA Isopentadecanoyl-CoA -> CoA + H+ + 1,2-diisopentadecanoyl-sn-glycerol 3-phosphate (13-methyl-tetradecanoyl, iso-C15)  (cytosol)
   Genes: ERR1022349.contigs.RAST.CDS.949
   MetaNetX MNXR28674

89. isopentadecanoyl-phosphatidate cytidylyltransferase, EC 2.7.7.41
   CTP + H+ + 1,2-diisopentadecanoyl-sn-glycerol 3-phosphate (13-methyl-tetradecanoyl, iso-C15) -> CDP-1,2-diisopentadecanoylglycerol (13-methyl-tetradecanoyl, iso-C15) + Diphosphate  (cytosol)
   Genes: ERR1022349.contigs.RAST.CDS.1003
   MetaNetX MNXR80504

90. isopentadecanoyl-CDPdiacylglycerolsn-glycerol-3-phosphate 3-phosphatidyltransferase, EC 2.7.8.5
   CDP-1,2-diisopentadecanoylglycerol (13-methyl-tetradecanoyl, iso-C15) + Glycerol 3-phosphate -> CMP + H+ + Phosphatidylglycerophosphate (13-methyltetradecanoyl, iso-C15)  (cytosol)
   Genes: ERR1022349.contigs.RAST.CDS.2816
   MetaNetX MNXR28719

91. isopentadecanoyl-Phosphatidylglycerophosphate phosphohydrolase, EC 3.1.3.27
   H2O + Phosphatidylglycerophosphate (13-methyltetradecanoyl, iso-C15) -> Phosphatidylglycerol (13-methyltetradecanoyl, iso-C15) + phosphate  (cytosol)
   Genes: ERR1022349.contigs.RAST.CDS.2379
   MetaNetX MNXR28725

92. isohexadecanoyl-glycerol-3-phosphate O-acyltransferase, EC 2.3.1.15
   Glycerol 3-phosphate + H+ + fa6coa,Iso-C16:0 CoA Isohexadecanoyl-CoA -> 1-isohexadecanoyl-sn-glycerol 3-phosphate (14-methyl-pentadecanoyl, iso-C16) + CoA  (cytosol)
   Genes: ERR1022349.contigs.RAST.CDS.2195 and ERR1022349.contigs.RAST.CDS.2208
   MetaNetX MNXR28667

93. isohexadecanoyl-1-acylglycerol-3-phosphate O-acyltransferase, EC 2.3.1.51
   1-isohexadecanoyl-sn-glycerol 3-phosphate (14-methyl-pentadecanoyl, iso-C16) + fa6coa,Iso-C16:0 CoA Isohexadecanoyl-CoA -> CoA + H+ + 1,2-diisohexadecanoyl-sn-glycerol 3-phosphate (14-methyl-pentadecanoyl, iso-C16)  (cytosol)
   Genes: ERR1022349.contigs.RAST.CDS.949
   MetaNetX MNXR28676

94. isohexadecanoyl-phosphatidate cytidylyltransferase, EC 2.7.7.41
   CTP + H+ + 1,2-diisohexadecanoyl-sn-glycerol 3-phosphate (14-methyl-pentadecanoyl, iso-C16) -> CDP-1,2-diisohexadecanoylglycerol (14-methyl-pentadecanoyl, iso-C16) + Diphosphate  (cytosol)
   Genes: ERR1022349.contigs.RAST.CDS.1003
   MetaNetX MNXR80506

95. isohexadecanoyl-CDPdiacylglycerolsn-glycerol-3-phosphate 3-phosphatidyltransferase, EC 2.7.8.5
   CDP-1,2-diisohexadecanoylglycerol (14-methyl-pentadecanoyl, iso-C16) + Glycerol 3-phosphate -> CMP + H+ + Phosphatidylglycerophosphate (14-methylpentadecanoyl, iso-C16)  (cytosol)
   Genes: ERR1022349.contigs.RAST.CDS.2816
   MetaNetX MNXR28721

96. isohexadecanoyl-Phosphatidylglycerophosphate phosphohydrolase, EC 3.1.3.27
   H2O + Phosphatidylglycerophosphate (14-methylpentadecanoyl, iso-C16) -> Phosphatidylglycerol (14-methylpentadecanoyl, iso-C16) + phosphate  (cytosol)
   Genes: ERR1022349.contigs.RAST.CDS.2379
   MetaNetX MNXR28727

97. isoheptadecanoyl-glycerol-3-phosphate O-acyltransferase, EC 2.3.1.15
   Glycerol 3-phosphate + fa11coa, Iso-C17:0 CoA Isoheptadecanoyl-CoA -> 1-isoheptadecanoyl-sn-glycerol 3-phosphate (15-methyl-hexadecanoyl, iso-C17) + CoA  (cytosol)
   Genes: ERR1022349.contigs.RAST.CDS.2208 and ERR1022349.contigs.RAST.CDS.2195
   MetaNetX MNXR28662

98. isoheptadecanoyl-1-acylglycerol-3-phosphate O-acyltransferase, EC 2.3.1.51
   1-isoheptadecanoyl-sn-glycerol 3-phosphate (15-methyl-hexadecanoyl, iso-C17) + fa11coa, Iso-C17:0 CoA Isoheptadecanoyl-CoA -> CoA + 1,2-diisoheptadecanoyl-sn-glycerol 3-phosphate (15-methyl-hexadecanoyl, iso-C17)  (cytosol)
   Genes: ERR1022349.contigs.RAST.CDS.949
   MetaNetX MNXR28672

99. isoheptadecanoyl-phosphatidate cytidylyltransferase, EC 2.7.7.41
   CTP + H+ + 1,2-diisoheptadecanoyl-sn-glycerol 3-phosphate (15-methyl-hexadecanoyl, iso-C17) -> CDP-1,2-diisoheptadecanoylglycerol (15-methyl-hexadecanoyl, iso-C17) + Diphosphate  (cytosol)
   Genes: ERR1022349.contigs.RAST.CDS.1003
   MetaNetX MNXR80501

100. isoheptadecanoyl-CDPdiacylglycerolsn-glycerol-3-phosphate 3-phosphatidyltransferase, EC 2.7.8.5
   CDP-1,2-diisoheptadecanoylglycerol (15-methyl-hexadecanoyl, iso-C17) + Glycerol 3-phosphate -> CMP + H+ + Phosphatidylglycerophosphate (15-methyl-hexadecanoyl, iso-C17)  (cytosol)
   Genes: ERR1022349.contigs.RAST.CDS.2816
   MetaNetX MNXR28716

101. isoheptadecanoyl-Phosphatidylglycerophosphate phosphohydrolase, EC 3.1.3.27
   H2O + Phosphatidylglycerophosphate (15-methyl-hexadecanoyl, iso-C17) -> Phosphatidylglycerol (15-methyl-hexadecanoyl, iso-C17) + phosphate  (cytosol)
   Genes: ERR1022349.contigs.RAST.CDS.2379
   MetaNetX MNXR28722

102. isoheptadecanoyl-CDPdiacylglycerol-serine O-phosphatidyltransferase, EC 2.7.8.8
   CDP-1,2-diisoheptadecanoylglycerol (15-methyl-hexadecanoyl, iso-C17) + L-serine -> CMP + H+ + Phosphatidylserine (15-methyl-hexadecanoyl, iso-C17)  (cytosol)
   MetaNetX MNXR28683

103. isoheptadecanoyl-phosphatidylserine decarboxylase, EC 4.1.1.65
   H+ + Phosphatidylserine (15-methyl-hexadecanoyl, iso-C17) -> CO2 + Phosphatidylethanolamine (15-methyl-hexadecanoyl, iso-C17)  (cytosol)
   MetaNetX MNXR28689

104. glycerol-3-phosphate cytidylyltransferase, EC 2.7.7.39
   CTP + Glycerol 3-phosphate + H+ -> CDPglycerol + Diphosphate  (cytosol)
   MetaNetX MNXR99874

105. Glycerol-3-Phosphate Dehydrogenase (NAD), EC 1.1.1.94
   Glycerol 3-phosphate + NAD+ <-> Dihydroxyacetone phosphate + H+ + NADH  (cytosol)
   Genes: ERR1022349.contigs.RAST.CDS.571 or ERR1022349.contigs.RAST.CDS.2209
   MetaNetX MNXR2438

106. glycerol-3-phosphate dehydrogenase (NADP), EC 1.1.1.94
   Glycerol 3-phosphate + NADP+ -> Dihydroxyacetone phosphate + H+ + NADPH  (cytosol)
   Genes: ERR1022349.contigs.RAST.CDS.571 or ERR1022349.contigs.RAST.CDS.2209
   Rhea 11099; KEGG R00844; MetaNetX MNXR99877

107. Glycerophosphodiester Phosphodiesterase (Glycerophosphocholine), EC 3.1.4.2, 3.1.4.46
   sn-Glycero-3-phosphocholine + H2O -> Choline + Glycerol 3-phosphate + H+  (cytosol)
   Genes: ERR1022349.contigs.RAST.CDS.644 or ERR1022349.contigs.RAST.CDS.1719
   Rhea 16064; KEGG R01030; MetaNetX MNXR100410

108. Lysophospholipase L1 (2-acylglycerophosphoethanolamine, n-C12:0), EC 3.1.1.5
   1-Acyl-sn-glycero-3-phosphoethanolamine (n-C12:0) + H2O -> laurate + sn-Glycero-3-phosphoethanolamine + H+  (cytosol)
   Genes: ERR1022349.contigs.RAST.CDS.1797 or ERR1022349.contigs.RAST.CDS.1561
   MetaNetX MNXR94194

109. Glycerophosphodiester phosphodiesterase (Glycerophosphoethanolamine), EC 3.1.4.46
   sn-Glycero-3-phosphoethanolamine + H2O -> Ethanolamine + Glycerol 3-phosphate + H+  (cytosol)
   Genes: ERR1022349.contigs.RAST.CDS.644 or ERR1022349.contigs.RAST.CDS.1719
   MetaNetX MNXR2803

110. Lysophospholipase L1 (2-acylglycerophosphoethanolamine, n-C14:0), EC 3.1.1.5
   1-Acyl-sn-glycero-3-phosphoethanolamine (n-C14:0) + H2O -> sn-Glycero-3-phosphoethanolamine + H+ + tetradecanoate (n-C14:0)  (cytosol)
   Genes: ERR1022349.contigs.RAST.CDS.1797 or ERR1022349.contigs.RAST.CDS.1561
   MetaNetX MNXR3277

111. Lysophospholipase L1 (2-acylglycerophosphoethanolamine, n-C14:1), EC 3.1.1.5
   1-Acyl-sn-glycero-3-phosphoethanolamine (n-C14:1) + H2O -> sn-Glycero-3-phosphoethanolamine + H+ + tetradecenoate (n-C14:1)  (cytosol)
   Genes: ERR1022349.contigs.RAST.CDS.1797 or ERR1022349.contigs.RAST.CDS.1561
   MetaNetX MNXR94195

112. Lysophospholipase L1 (2-acylglycerophosphoethanolamine, n-C16:0), EC 3.1.1.5
   1-Acyl-sn-glycero-3-phosphoethanolamine (n-C16:0) + H2O -> sn-Glycero-3-phosphoethanolamine + H+ + Hexadecanoate (n-C16:0)  (cytosol)
   Genes: ERR1022349.contigs.RAST.CDS.1797 or ERR1022349.contigs.RAST.CDS.1561
   MetaNetX MNXR3279

113. Lysophospholipase L1 (2-acylglycerophosphoethanolamine, n-C16:1), EC 3.1.1.5
   1-Acyl-sn-glycero-3-phosphoethanolamine (n-C16:1) + H2O -> sn-Glycero-3-phosphoethanolamine + H+ + Hexadecenoate (n-C16:1)  (cytosol)
   Genes: ERR1022349.contigs.RAST.CDS.1797 or ERR1022349.contigs.RAST.CDS.1561
   MetaNetX MNXR94196

114. Lysophospholipase L1 (2-acylglycerophosphoethanolamine, n-C18:0), EC 3.1.1.5
   1-Acyl-sn-glycero-3-phosphoethanolamine (n-C18:0) + H2O -> sn-Glycero-3-phosphoethanolamine + H+ + octadecanoate (n-C18:0)  (cytosol)
   Genes: ERR1022349.contigs.RAST.CDS.1797 or ERR1022349.contigs.RAST.CDS.1561
   MetaNetX MNXR80382

115. Lysophospholipase L1 (2-acylglycerophosphoethanolamine, n-C18:1), EC 3.1.1.5
   1-Acyl-sn-glycero-3-phosphoethanolamine (n-C18:1) + H2O -> sn-Glycero-3-phosphoethanolamine + H+ + octadecenoate (n-C18:1)  (cytosol)
   Genes: ERR1022349.contigs.RAST.CDS.1797 or ERR1022349.contigs.RAST.CDS.1561
   MetaNetX MNXR80383

116. Lysophospholipase L1 (2-acylglycerophosphoglycerol, n-C12:0), EC 3.1.1.5
   1-Acyl-sn-glycero-3-phosphoglycerol (n-C12:0) + H2O -> laurate + Glycerophosphoglycerol + H+  (cytosol)
   Genes: ERR1022349.contigs.RAST.CDS.1797 or ERR1022349.contigs.RAST.CDS.1561
   MetaNetX MNXR94197

117. Glycerophosphodiester phosphodiesterase (Glycerophosphoglycerol), EC 3.1.4.46
   Glycerophosphoglycerol + H2O -> Glycerol 3-phosphate + Glycerol + H+  (cytosol)
   Genes: ERR1022349.contigs.RAST.CDS.1719 or ERR1022349.contigs.RAST.CDS.644
   MetaNetX MNXR69183

118. Lysophospholipase L1 (2-acylglycerophosphoglycerol, n-C14:0), EC 3.1.1.5
   1-Acyl-sn-glycero-3-phosphoglycerol (n-C14:0) + H2O -> Glycerophosphoglycerol + H+ + tetradecanoate (n-C14:0)  (cytosol)
   Genes: ERR1022349.contigs.RAST.CDS.1797 or ERR1022349.contigs.RAST.CDS.1561
   MetaNetX MNXR94198

119. Lysophospholipase L1 (2-acylglycerophosphoglycerol, n-C14:1), EC 3.1.1.5
   1-Acyl-sn-glycero-3-phosphoglycerol (n-C14:1) + H2O -> Glycerophosphoglycerol + H+ + tetradecenoate (n-C14:1)  (cytosol)
   Genes: ERR1022349.contigs.RAST.CDS.1797 or ERR1022349.contigs.RAST.CDS.1561
   MetaNetX MNXR94199

120. Lysophospholipase L1 (2-acylglycerophosphoglycerol, n-C16:0), EC 3.1.1.5
   1-Acyl-sn-glycero-3-phosphoglycerol (n-C16:0) + H2O -> Glycerophosphoglycerol + H+ + Hexadecanoate (n-C16:0)  (cytosol)
   Genes: ERR1022349.contigs.RAST.CDS.1797 or ERR1022349.contigs.RAST.CDS.1561
   MetaNetX MNXR94200

121. Lysophospholipase L1 (2-acylglycerophosphoglycerol, n-C16:1), EC 3.1.1.5
   1-Acyl-sn-glycero-3-phosphoglycerol (n-C16:1) + H2O -> Glycerophosphoglycerol + H+ + Hexadecenoate (n-C16:1)  (cytosol)
   Genes: ERR1022349.contigs.RAST.CDS.1797 or ERR1022349.contigs.RAST.CDS.1561
   MetaNetX MNXR94201

122. Lysophospholipase L1 (2-acylglycerophosphoglycerol, n-C18:0), EC 3.1.1.5
   1-Acyl-sn-glycero-3-phosphoglycerol (n-C18:0) + H2O -> Glycerophosphoglycerol + H+ + octadecanoate (n-C18:0)  (cytosol)
   Genes: ERR1022349.contigs.RAST.CDS.1797 or ERR1022349.contigs.RAST.CDS.1561
   MetaNetX MNXR94202

123. Lysophospholipase L1 (2-acylglycerophosphoglycerol, n-C18:1), EC 3.1.1.5
   1-Acyl-sn-glycero-3-phosphoglycerol (n-C18:1) + H2O -> Glycerophosphoglycerol + H+ + octadecenoate (n-C18:1)  (cytosol)
   Genes: ERR1022349.contigs.RAST.CDS.1797 or ERR1022349.contigs.RAST.CDS.1561
   MetaNetX MNXR69346

124. Lysophospholipase L2 (2-acylglycerophosphotidate, n-C12:0), EC 3.1.1.5
   2-dodecanoyl-sn-glycerol 3-phosphate + H2O -> laurate + Glycerol 3-phosphate + 2 H+  (cytosol)
   Genes: ERR1022349.contigs.RAST.CDS.1797 or ERR1022349.contigs.RAST.CDS.1561
   MetaNetX MNXR69347

125. Lysophospholipase L2 (2-acylglycerophosphotidate, n-C14:0), EC 3.1.1.5
   2-tetradecanoyl-sn-glycerol 3-phosphate + H2O -> Glycerol 3-phosphate + 2 H+ + tetradecanoate (n-C14:0)  (cytosol)
   Genes: ERR1022349.contigs.RAST.CDS.1797 or ERR1022349.contigs.RAST.CDS.1561
   MetaNetX MNXR69348

126. Lysophospholipase L2 (2-acylglycerophosphotidate, n-C14:1), EC 3.1.1.5
   2-tetradec-7-enoyl-sn-glycerol 3-phosphate + H2O -> Glycerol 3-phosphate + 2 H+ + tetradecenoate (n-C14:1)  (cytosol)
   Genes: ERR1022349.contigs.RAST.CDS.1797 or ERR1022349.contigs.RAST.CDS.1561
   MetaNetX MNXR69349

127. Lysophospholipase L2 (2-acylglycerophosphotidate, n-C16:0), EC 3.1.1.5
   2-hexadecanoyl-sn-glycerol 3-phosphate + H2O -> Glycerol 3-phosphate + 2 H+ + Hexadecanoate (n-C16:0)  (cytosol)
   Genes: ERR1022349.contigs.RAST.CDS.1797 or ERR1022349.contigs.RAST.CDS.1561
   MetaNetX MNXR83224

128. Lysophospholipase L2 (2-acylglycerophosphotidate, n-C16:1), EC 3.1.1.5
   2-hexadec-9-enoyl-sn-glycerol 3-phosphate + H2O -> Glycerol 3-phosphate + 2 H+ + Hexadecenoate (n-C16:1)  (cytosol)
   Genes: ERR1022349.contigs.RAST.CDS.1797 or ERR1022349.contigs.RAST.CDS.1561
   MetaNetX MNXR80385

129. Lysophospholipase L2 (2-acylglycerophosphotidate, n-C18:0), EC 3.1.1.5
   2-octadecanoyl-sn-glycerol 3-phosphate + H2O -> Glycerol 3-phosphate + 2 H+ + octadecanoate (n-C18:0)  (cytosol)
   Genes: ERR1022349.contigs.RAST.CDS.1797 or ERR1022349.contigs.RAST.CDS.1561
   MetaNetX MNXR83225

130. Lysophospholipase L2 (2-acylglycerophosphotidate, n-C18:1), EC 3.1.1.5
   2-octadec-11-enoyl-sn-glycerol 3-phosphate + H2O -> Glycerol 3-phosphate + 2 H+ + octadecenoate (n-C18:1)  (cytosol)
   Genes: ERR1022349.contigs.RAST.CDS.1797 or ERR1022349.contigs.RAST.CDS.1561
   MetaNetX MNXR69352

131. Lysophospholipase L2 (2-acylglycerophosphoethanolamine, n-C12:0), EC 3.1.1.5
   2-Acyl-sn-glycero-3-phosphoethanolamine (n-C12:0) + H2O -> laurate + sn-Glycero-3-phosphoethanolamine + H+  (cytosol)
   Genes: ERR1022349.contigs.RAST.CDS.1797 or ERR1022349.contigs.RAST.CDS.1561
   MetaNetX MNXR94217

132. Lysophospholipase L2 (2-acylglycerophosphoethanolamine, n-C14:0), EC 3.1.1.5
   2-Acyl-sn-glycero-3-phosphoethanolamine (n-C14:0) + H2O -> sn-Glycero-3-phosphoethanolamine + H+ + tetradecanoate (n-C14:0)  (cytosol)
   Genes: ERR1022349.contigs.RAST.CDS.1797 or ERR1022349.contigs.RAST.CDS.1561
   MetaNetX MNXR3312

133. Lysophospholipase L2 (2-acylglycerophosphoethanolamine, n-C14:1), EC 3.1.1.5
   2-Acyl-sn-glycero-3-phosphoethanolamine (n-C14:1) + H2O -> sn-Glycero-3-phosphoethanolamine + H+ + tetradecenoate (n-C14:1)  (cytosol)
   Genes: ERR1022349.contigs.RAST.CDS.1797 or ERR1022349.contigs.RAST.CDS.1561
   MetaNetX MNXR94218

134. Lysophospholipase L2 (2-acylglycerophosphoethanolamine, n-C16:0), EC 3.1.1.5
   2-Acyl-sn-glycero-3-phosphoethanolamine (n-C16:0) + H2O -> sn-Glycero-3-phosphoethanolamine + H+ + Hexadecanoate (n-C16:0)  (cytosol)
   Genes: ERR1022349.contigs.RAST.CDS.1797 or ERR1022349.contigs.RAST.CDS.1561
   MetaNetX MNXR69370

135. Lysophospholipase L2 (2-acylglycerophosphoethanolamine, n-C16:1), EC 3.1.1.5
   2-Acyl-sn-glycero-3-phosphoethanolamine (n-C16:1) + H2O -> sn-Glycero-3-phosphoethanolamine + H+ + Hexadecenoate (n-C16:1)  (cytosol)
   Genes: ERR1022349.contigs.RAST.CDS.1797 or ERR1022349.contigs.RAST.CDS.1561
   MetaNetX MNXR94219

136. Lysophospholipase L2 (2-acylglycerophosphoethanolamine, n-C18:0), EC 3.1.1.5
   2-Acyl-sn-glycero-3-phosphoethanolamine (n-C18:0) + H2O -> sn-Glycero-3-phosphoethanolamine + H+ + octadecanoate (n-C18:0)  (cytosol)
   Genes: ERR1022349.contigs.RAST.CDS.1797 or ERR1022349.contigs.RAST.CDS.1561
   MetaNetX MNXR69371

137. Lysophospholipase L2 (2-acylglycerophosphoethanolamine, n-C18:1), EC 3.1.1.5
   2-Acyl-sn-glycero-3-phosphoethanolamine (n-C18:1) + H2O -> sn-Glycero-3-phosphoethanolamine + H+ + octadecenoate (n-C18:1)  (cytosol)
   Genes: ERR1022349.contigs.RAST.CDS.1797 or ERR1022349.contigs.RAST.CDS.1561
   MetaNetX MNXR94220

138. Lysophospholipase L2 (2-acylglycerophosphoglycerol, n-C12:0), EC 3.1.1.5
   2-Acyl-sn-glycero-3-phosphoglycerol (n-C12:0) + H2O -> laurate + Glycerophosphoglycerol + H+  (cytosol)
   Genes: ERR1022349.contigs.RAST.CDS.1797 or ERR1022349.contigs.RAST.CDS.1561
   MetaNetX MNXR94221

139. Lysophospholipase L2 (2-acylglycerophosphoglycerol, n-C14:0), EC 3.1.1.5
   2-Acyl-sn-glycero-3-phosphoglycerol (n-C14:0) + H2O -> Glycerophosphoglycerol + H+ + tetradecanoate (n-C14:0)  (cytosol)
   Genes: ERR1022349.contigs.RAST.CDS.1797 or ERR1022349.contigs.RAST.CDS.1561
   MetaNetX MNXR94222

140. Lysophospholipase L2 (2-acylglycerophosphoglycerol, n-C14:1), EC 3.1.1.5
   2-Acyl-sn-glycero-3-phosphoglycerol (n-C14:1) + H2O -> Glycerophosphoglycerol + H+ + tetradecenoate (n-C14:1)  (cytosol)
   Genes: ERR1022349.contigs.RAST.CDS.1797 or ERR1022349.contigs.RAST.CDS.1561
   MetaNetX MNXR94223

141. Lysophospholipase L2 (2-acylglycerophosphoglycerol, n-C16:0), EC 3.1.1.5
   2-Acyl-sn-glycero-3-phosphoglycerol (n-C16:0) + H2O -> Glycerophosphoglycerol + H+ + Hexadecanoate (n-C16:0)  (cytosol)
   Genes: ERR1022349.contigs.RAST.CDS.1797 or ERR1022349.contigs.RAST.CDS.1561
   MetaNetX MNXR94224

142. Lysophospholipase L2 (2-acylglycerophosphoglycerol, n-C16:1), EC 3.1.1.5
   2-Acyl-sn-glycero-3-phosphoglycerol (n-C16:1) + H2O -> Glycerophosphoglycerol + H+ + Hexadecenoate (n-C16:1)  (cytosol)
   Genes: ERR1022349.contigs.RAST.CDS.1797 or ERR1022349.contigs.RAST.CDS.1561
   MetaNetX MNXR94225

143. Lysophospholipase L2 (2-acylglycerophosphoglycerol, n-C18:0), EC 3.1.1.5
   2-Acyl-sn-glycero-3-phosphoglycerol (n-C18:0) + H2O -> Glycerophosphoglycerol + H+ + octadecanoate (n-C18:0)  (cytosol)
   Genes: ERR1022349.contigs.RAST.CDS.1797 or ERR1022349.contigs.RAST.CDS.1561
   MetaNetX MNXR94226

144. Lysophospholipase L2 (2-acylglycerophosphoglycerol, n-C18:1), EC 3.1.1.5
   2-Acyl-sn-glycero-3-phosphoglycerol (n-C18:1) + H2O -> Glycerophosphoglycerol + H+ + octadecenoate (n-C18:1)  (cytosol)
   Genes: ERR1022349.contigs.RAST.CDS.1797 or ERR1022349.contigs.RAST.CDS.1561
   MetaNetX MNXR94227